# Chromatin organisation > DNA methylation > ROS1-mediated DNA demethylation > methylcytosine-specific DNA glycosylase (ROS1)

Organism: Acer truncatum
Source: MapMan bin assignment (PLAZA 5.0)

Genes assigned to this bin (4):
- Atru.chr12.965
- Atru.chr3.3382
- Atru.chr6.394
- Atru.chr8.1639

Identifier: 12.5.3.1
Parent bin: Chromatin organisation > DNA methylation > ROS1-mediated DNA demethylation
